GMP biosynthesis in Capsicum baccatum

Class: Purine metabolism. Proteins placed by automatic annotation (unreviewed entries).

Sub-pathway: GMP from XMP (L-Gln route)
Step 1 of 1: GMP synthase (glutamine-hydrolyzing) (EC 6.3.5.2). Genes: CQW23_00077 (A0A2G2XJN0)
  XMP + L-glutamine + ATP + H2O = GMP + L-glutamate + AMP + diphosphate + 2 H(+) [RHEA:11680]
